A KEGG organism pathway
Organism: Moritella marina (Prokaryotes > Bacteria > other Gammaproteobacteria > Moritella)
Derived from the reference map by orthology, which does not show that the pathway is active here.

## Reaction sequence 1 (genes listed for only part of it)
1. D-Glyceraldehyde 3-phosphate + Pyruvate <=> 1-Deoxy-D-xylulose 5-phosphate. Pyruvate + D-Glyceraldehyde 3-phosphate <=> 1-Deoxy-D-xylulose 5-phosphate + CO2 (R05636, EC 2.2.1.7). Catalysed by 1-deoxy-D-xylulose-5-phosphate synthase: FR932_00180.
2. 1-Deoxy-D-xylulose 5-phosphate => 2-C-Methyl-D-erythritol 4-phosphate. 2-C-Methyl-D-erythritol 4-phosphate + NADP+ <=> 1-Deoxy-D-xylulose 5-phosphate + NADPH + H+ (R05688, EC 1.1.1.267). Catalysed by 1-deoxy-D-xylulose-5-phosphate reductoisomerase: ispC (FR932_20805).
3. 2-C-Methyl-D-erythritol 4-phosphate => 4-(Cytidine 5'-diphospho)-2-C-methyl-D-erythritol. 2-C-Methyl-D-erythritol 4-phosphate + CTP <=> 4-(Cytidine 5'-diphospho)-2-C-methyl-D-erythritol + Diphosphate (R05633, EC 2.7.7.60). Catalysed by 2-C-methyl-D-erythritol 4-phosphate cytidylyltransferase: ispD (FR932_15490).
4. 4-(Cytidine 5'-diphospho)-2-C-methyl-D-erythritol => 2-Phospho-4-(cytidine 5'-diphospho)-2-C-methyl-D-erythritol. 4-(Cytidine 5'-diphospho)-2-C-methyl-D-erythritol + ATP <=> 2-Phospho-4-(cytidine 5'-diphospho)-2-C-methyl-D-erythritol + ADP (R05634, EC 2.7.1.148). Catalysed by 4-diphosphocytidyl-2-C-methyl-D-erythritol kinase: ispE (FR932_20630).
5. 2-Phospho-4-(cytidine 5'-diphospho)-2-C-methyl-D-erythritol => 2-C-Methyl-D-erythritol 2,4-cyclodiphosphate. 2-Phospho-4-(cytidine 5'-diphospho)-2-C-methyl-D-erythritol <=> 2-C-Methyl-D-erythritol 2,4-cyclodiphosphate + CMP (R05637, EC 4.6.1.12). Catalysed by 2-C-methyl-D-erythritol 2,4-cyclodiphosphate synthase: ispF (FR932_15485).
6. 2-C-Methyl-D-erythritol 2,4-cyclodiphosphate => 1-Hydroxy-2-methyl-2-butenyl 4-diphosphate. 2-C-Methyl-D-erythritol 2,4-cyclodiphosphate + 2 Reduced ferredoxin <=> 1-Hydroxy-2-methyl-2-butenyl 4-diphosphate + H2O + 2 Oxidized ferredoxin (R08689, EC 1.17.7.1). Catalysed by (E)-4-hydroxy-3-methylbut-2-enyl-diphosphate synthase: ispG (FR932_14280). Alternatively: 1-Hydroxy-2-methyl-2-butenyl 4-diphosphate + H2O + Oxidized flavodoxin <=> 2-C-Methyl-D-erythritol 2,4-cyclodiphosphate + Reduced flavodoxin (R10859, EC 1.17.7.3). Catalysed by (E)-4-hydroxy-3-methylbut-2-enyl-diphosphate synthase: ispG.
7. 1-Hydroxy-2-methyl-2-butenyl 4-diphosphate => Isopentenyl diphosphate. 1-Hydroxy-2-methyl-2-butenyl 4-diphosphate + 2 Reduced ferredoxin + 2 H+ <=> Isopentenyl diphosphate + 2 Oxidized ferredoxin + H2O (R05884, EC 1.17.7.4). Catalysed by 4-hydroxy-3-methylbut-2-en-1-yl diphosphate reductase: ispH (FR932_15290).
8. Isopentenyl diphosphate <=> Dimethylallyl diphosphate. Reaction R01123. No gene is listed for this step.

## Reaction sequence 2 (genes listed for only part of it)
1. Dimethylallyl diphosphate + Isopentenyl diphosphate => Geranyl diphosphate. Dimethylallyl diphosphate + Isopentenyl diphosphate <=> Diphosphate + Geranyl diphosphate (R01658, EC 2.5.1.1). Catalysed by farnesyl diphosphate synthase: ispA (FR932_00185).
2. Geranyl diphosphate + Isopentenyl diphosphate => trans,trans-Farnesyl diphosphate. Geranyl diphosphate + Isopentenyl diphosphate <=> Diphosphate + trans,trans-Farnesyl diphosphate (R02003, EC 2.5.1.10). Catalysed by farnesyl diphosphate synthase: ispA.
3. trans,trans-Farnesyl diphosphate + Isopentenyl diphosphate => Geranylgeranyl diphosphate. Reaction R02061. No gene is listed for this step.

## Further reactions
Acetyl-CoA <=> Acetoacetyl-CoA. 2 Acetyl-CoA <=> CoA + Acetoacetyl-CoA (R00238, EC 2.3.1.9). Catalysed by acetyl-CoA C-acetyltransferase: FR932_07405, FR932_06050, FR932_18200.
trans-Anhydromevalonate 5-phosphate => Isopentenyl phosphate. trans-Anhydromevalonate 5-phosphate <=> Isopentenyl phosphate + CO2 (R12895, EC 4.1.1.126). Catalysed by flavin prenyltransferase: FR932_21120.
1-Hydroxy-2-methyl-2-butenyl 4-diphosphate => Dimethylallyl diphosphate. Dimethylallyl diphosphate + 2 Oxidized ferredoxin + H2O <=> 1-Hydroxy-2-methyl-2-butenyl 4-diphosphate + 2 Reduced ferredoxin + 2 H+ (R08210, EC 1.17.7.4). Catalysed by 4-hydroxy-3-methylbut-2-en-1-yl diphosphate reductase: ispH.
trans,trans-Farnesyl diphosphate => di-trans,poly-cis-Undecaprenyl diphosphate. trans,trans-Farnesyl diphosphate + 8 Isopentenyl diphosphate <=> di-trans,poly-cis-Undecaprenyl diphosphate + 8 Diphosphate (R06447, EC 2.5.1.31). Catalysed by undecaprenyl diphosphate synthase: uppS (FR932_20795).
trans,trans-Farnesyl diphosphate => all-trans-Octaprenyl diphosphate. trans,trans-Farnesyl diphosphate + 5 Isopentenyl diphosphate <=> all-trans-Octaprenyl diphosphate + 5 Diphosphate (R09248, EC 2.5.1.90). Catalysed by octaprenyl-diphosphate synthase: ispB (FR932_15095).

## Compounds on the reference map, across all species
Pyruvate; Acetyl-CoA; D-Glyceraldehyde 3-phosphate; Isopentenyl diphosphate; Dimethylallyl diphosphate; Acetoacetyl-CoA; Geranyl diphosphate; Geranylgeranyl diphosphate; (S)-3-Hydroxy-3-methylglutaryl-CoA; (R)-Mevalonate; trans,trans-Farnesyl diphosphate; (R)-5-Phosphomevalonate; (2E,6E)-Farnesol; (R)-5-Diphosphomevalonate; all-trans-Hexaprenyl diphosphate; cis-1,4-Polyisoprene; 2-trans,6-trans-Farnesal; all-trans-Nonaprenyl diphosphate; all-trans-Octaprenyl diphosphate; all-trans-Heptaprenyl diphosphate; Protein C-terminal S-farnesyl-L-cysteine; di-trans,poly-cis-Undecaprenyl diphosphate; Protein C-terminal S-farnesyl-L-cysteine methyl ester; Phytyl diphosphate; ditrans,polycis-Polyprenyl diphosphate; Polyprenol; 2-C-Methyl-D-erythritol 4-phosphate; 4-(Cytidine 5'-diphospho)-2-C-methyl-D-erythritol; 2-Phospho-4-(cytidine 5'-diphospho)-2-C-methyl-D-erythritol; 1-Deoxy-D-xylulose 5-phosphate; 2-C-Methyl-D-erythritol 2,4-cyclodiphosphate; 1-Hydroxy-2-methyl-2-butenyl 4-diphosphate; Isoprene; 2-cis,6-trans-Farnesyl diphosphate; all-trans-Decaprenyl diphosphate; trans,octacis-Decaprenyl diphosphate; Farnesylcysteine; 2-cis,6-cis-Farnesyl diphosphate; tritrans,heptacis-Undecaprenyl diphosphate; trans,polycis-Polyprenyl diphosphate; S-Farnesyl protein; trans,trans-Farnesyl phosphate; Isopentenyl phosphate; (R)-Mevalonate 3-phosphate; (R)-Mevalonate 3,5-bisphosphate; trans-Anhydromevalonate 5-phosphate

The pathway described above: Terpenoid backbone biosynthesis - Moritella marina
KEGG pathway mmaa00900
Class: Metabolism > Metabolism of terpenoids and polyketides

Terpenoids, also known as isoprenoids, are a large class of natural products consisting of isoprene (C5) units. There are two biosynthetic pathways, the mevalonate pathway and the non-mevalonate pathway or the MEP/DOXP pathway, for the terpenoid building blocks: isopentenyl diphosphate (IPP) and dimethylallyl diphosphate (DMAPP). The action of prenyltransferases then generates higher-order building blocks: geranyl diphosphate (GPP), farsenyl diphosphate (FPP), and geranylgeranyl diphosphate (GGPP), which are the precursors of monoterpenoids (C10), sesquiterpenoids (C15), and diterpenoids (C20), respectively. Condensation of these building blocks gives rise to the precursors of sterols (C30) and carotenoids (C40). The MEP/DOXP pathway is absent in higher animals and fungi, but in green plants the MEP/DOXP and mevalonate pathways co-exist in separate cellular compartments. The MEP/DOXP pathway, operating in the plastids, is responsible for the formation of essential oil monoterpenes and linalyl acetate, some sesquiterpenes, diterpenes, and carotenoids and phytol. The mevalonate pathway, operating in the cytosol, gives rise to triterpenes, sterols, and most sesquiterpenes.

## Related pathways
Glycolysis / Gluconeogenesis; Ubiquinone and other terpenoid-quinone biosynthesis; Cysteine and methionine metabolism
